Organism: Salinarimonas soli. Proteins placed by automatic annotation (unreviewed entries).

Sub-pathway: AMP from ADP
Step 1 of 1: adenylate kinase (EC 2.7.4.3). Genes: adk (F0L46_23735, A0A5B2V6H7)
  AMP + ATP = 2 ADP [RHEA:12973]

Sub-pathway: AMP from adenine
Step 1 of 1: adenine phosphoribosyltransferase (EC 2.4.2.7). Genes: apt (F0L46_13535, A0A5B2VAV1)
  AMP + diphosphate = 5-phospho-alpha-D-ribose 1-diphosphate + adenine [RHEA:16609]

Pathway: AMP biosynthesis via salvage pathway (purine metabolism) in Salinarimonas soli.
